Tetrahydrofolate biosynthesis in Qiania dongpingensis

Class: Cofactor biosynthesis. Proteins placed by automatic annotation (unreviewed entries).

Sub-pathway: 2-amino-4-hydroxy-6-hydroxymethyl-7,8-dihydropteridine diphosphate from 7,8-dihydroneopterin triphosphate
Step 4 of 4: 2-amino-4-hydroxy-6-hydroxymethyldihydropteridine diphosphokinase (EC 2.7.6.3); dihydroneopterin aldolase (EC 4.1.2.25). Genes: folK (H9Q78_12145, A0A7G9G300)
  6-hydroxymethyl-7,8-dihydropterin + ATP = (7,8-dihydropterin-6-yl)methyl diphosphate + AMP + H(+) [RHEA:11412]
  7,8-dihydroneopterin = 6-hydroxymethyl-7,8-dihydropterin + glycolaldehyde [RHEA:10540]

Sub-pathway: 7,8-dihydrofolate from 2-amino-4-hydroxy-6-hydroxymethyl-7,8-dihydropteridine diphosphate and 4-aminobenzoate
Step 1 of 2: dihydropteroate synthase (EC 2.5.1.15). Genes: folP (H9Q78_12140, A0A7G9G2Z9)
  (7,8-dihydropterin-6-yl)methyl diphosphate + 4-aminobenzoate = 7,8-dihydropteroate + diphosphate [RHEA:19949]

Sub-pathway: 5,6,7,8-tetrahydrofolate from 7,8-dihydrofolate
Step 1 of 1: dihydrofolate reductase (EC 1.5.1.3). Genes: H9Q78_14105 (A0A7G9G409)
  (6S)-5,6,7,8-tetrahydrofolate + NADP(+) = 7,8-dihydrofolate + NADPH + H(+) [RHEA:15009]
